A KEGG organism pathway
Organism: Burkholderia stabilis (Prokaryotes > Bacteria > Betaproteobacteria > Burkholderia)
The steps and any description are KEGG's general ones. This genome's genes are matched to them by orthology.

Reaction sequence 1:
Step 1: Palmitoyl-CoA => trans-Hexadec-2-enoyl-CoA. Palmitoyl-CoA + FAD <=> trans-Hexadec-2-enoyl-CoA + FADH2 (R01279, EC 1.3.8.7). Catalysed by acyl-CoA dehydrogenase: BBJ41_19735, BBJ41_28480, BBJ41_03720, BBJ41_37940, BBJ41_37975.
Step 2: trans-Hexadec-2-enoyl-CoA <=> (S)-3-Hydroxyhexadecanoyl-CoA. (S)-3-Hydroxyhexadecanoyl-CoA <=> trans-Hexadec-2-enoyl-CoA + H2O (R04738, EC 4.2.1.17). Catalysed by enoyl-CoA hydratase: BBJ41_12480.
Step 3: (S)-3-Hydroxyhexadecanoyl-CoA <=> 3-Oxopalmitoyl-CoA. (S)-3-Hydroxyhexadecanoyl-CoA + NAD+ <=> 3-Oxopalmitoyl-CoA + NADH + H+ (R04737, EC 1.1.1.35). Catalysed by 3-hydroxyacyl-CoA dehydrogenase: BBJ41_15175, BBJ41_02420, BBJ41_14245.
Step 4: 3-Oxopalmitoyl-CoA <=> Tetradecanoyl-CoA + Acetyl-CoA. Tetradecanoyl-CoA + Acetyl-CoA <=> CoA + 3-Oxopalmitoyl-CoA (R03991, EC 2.3.1.16). Catalysed by acetyl-CoA acyltransferase: BBJ41_15180.
Step 5: Tetradecanoyl-CoA => trans-Tetradec-2-enoyl-CoA. Tetradecanoyl-CoA + FAD <=> trans-Tetradec-2-enoyl-CoA + FADH2 (R03990, EC 1.3.8.7). Catalysed by acyl-CoA dehydrogenase: BBJ41_19735, BBJ41_28480, BBJ41_03720, BBJ41_37940, BBJ41_37975.
Step 6: trans-Tetradec-2-enoyl-CoA <=> (S)-3-Hydroxytetradecanoyl-CoA. (S)-3-Hydroxytetradecanoyl-CoA <=> trans-Tetradec-2-enoyl-CoA + H2O (R04740, EC 4.2.1.17). Catalysed by enoyl-CoA hydratase: BBJ41_12480.
Step 7: (S)-3-Hydroxytetradecanoyl-CoA <=> 3-Oxotetradecanoyl-CoA. (S)-3-Hydroxytetradecanoyl-CoA + NAD+ <=> 3-Oxotetradecanoyl-CoA + NADH (R04739, EC 1.1.1.35). Catalysed by 3-hydroxyacyl-CoA dehydrogenase: BBJ41_15175, BBJ41_02420, BBJ41_14245.
Step 8: 3-Oxotetradecanoyl-CoA <=> Lauroyl-CoA + Acetyl-CoA. Lauroyl-CoA + Acetyl-CoA <=> CoA + 3-Oxotetradecanoyl-CoA (R03858, EC 2.3.1.16). Catalysed by acetyl-CoA acyltransferase: BBJ41_15180.
Step 9: Lauroyl-CoA => 2-trans-Dodecenoyl-CoA. Lauroyl-CoA + FAD <=> 2-trans-Dodecenoyl-CoA + FADH2 (R03857, EC 1.3.8.7). Catalysed by acyl-CoA dehydrogenase: BBJ41_19735, BBJ41_28480, BBJ41_03720, BBJ41_37940, BBJ41_37975.
Step 10: 2-trans-Dodecenoyl-CoA <=> (S)-3-Hydroxydodecanoyl-CoA. (S)-3-Hydroxydodecanoyl-CoA <=> 2-trans-Dodecenoyl-CoA + H2O (R04170, EC 4.2.1.17). Catalysed by enoyl-CoA hydratase: BBJ41_12480.
Step 11: (S)-3-Hydroxydodecanoyl-CoA <=> 3-Oxododecanoyl-CoA. (S)-3-Hydroxydodecanoyl-CoA + NAD+ <=> 3-Oxododecanoyl-CoA + NADH + H+ (R04741, EC 1.1.1.35). Catalysed by 3-hydroxyacyl-CoA dehydrogenase: BBJ41_15175, BBJ41_02420, BBJ41_14245.
Step 12: 3-Oxododecanoyl-CoA <=> Decanoyl-CoA + Acetyl-CoA. Decanoyl-CoA + Acetyl-CoA <=> CoA + 3-Oxododecanoyl-CoA (R04742, EC 2.3.1.16). Catalysed by acetyl-CoA acyltransferase: BBJ41_15180.
Step 13: Decanoyl-CoA => trans-Dec-2-enoyl-CoA. Decanoyl-CoA + FAD <=> trans-Dec-2-enoyl-CoA + FADH2 (R04754, EC 1.3.8.7). Catalysed by acyl-CoA dehydrogenase: BBJ41_19735, BBJ41_28480, BBJ41_03720, BBJ41_37940, BBJ41_37975.
Step 14: trans-Dec-2-enoyl-CoA <=> (S)-Hydroxydecanoyl-CoA. (S)-Hydroxydecanoyl-CoA <=> trans-Dec-2-enoyl-CoA + H2O (R04744, EC 4.2.1.17). Catalysed by enoyl-CoA hydratase: BBJ41_12480.
Step 15: (S)-Hydroxydecanoyl-CoA <=> 3-Oxodecanoyl-CoA. (S)-Hydroxydecanoyl-CoA + NAD+ <=> 3-Oxodecanoyl-CoA + NADH + H+ (R04743, EC 1.1.1.35). Catalysed by 3-hydroxyacyl-CoA dehydrogenase: BBJ41_15175, BBJ41_02420, BBJ41_14245.
Step 16: 3-Oxodecanoyl-CoA <=> Octanoyl-CoA + Acetyl-CoA. Octanoyl-CoA + Acetyl-CoA <=> CoA + 3-Oxodecanoyl-CoA (R03778, EC 2.3.1.16). Catalysed by acetyl-CoA acyltransferase: BBJ41_15180.
Step 17: Octanoyl-CoA => trans-Oct-2-enoyl-CoA. Octanoyl-CoA + FAD <=> trans-Oct-2-enoyl-CoA + FADH2 (R03777, EC 1.3.8.7). Catalysed by acyl-CoA dehydrogenase: BBJ41_19735, BBJ41_28480, BBJ41_03720, BBJ41_37940, BBJ41_37975.
Step 18: trans-Oct-2-enoyl-CoA <=> (S)-3-Hydroxyoctanoyl-CoA. (S)-3-Hydroxyoctanoyl-CoA <=> trans-Oct-2-enoyl-CoA + H2O (R04746, EC 4.2.1.17). Catalysed by enoyl-CoA hydratase: BBJ41_12480.
Step 19: (S)-3-Hydroxyoctanoyl-CoA <=> 3-Oxooctanoyl-CoA. (S)-3-Hydroxyoctanoyl-CoA + NAD+ <=> 3-Oxooctanoyl-CoA + NADH + H+ (R04745, EC 1.1.1.35). Catalysed by 3-hydroxyacyl-CoA dehydrogenase: BBJ41_15175, BBJ41_02420, BBJ41_14245.
Step 20: 3-Oxooctanoyl-CoA <=> Hexanoyl-CoA + Acetyl-CoA. Hexanoyl-CoA + Acetyl-CoA <=> CoA + 3-Oxooctanoyl-CoA (R04747, EC 2.3.1.16). Catalysed by acetyl-CoA acyltransferase: BBJ41_15180.
Step 21: Hexanoyl-CoA => trans-Hex-2-enoyl-CoA. Hexanoyl-CoA + FAD <=> trans-Hex-2-enoyl-CoA + FADH2 (R04751, EC 1.3.8.7). Catalysed by acyl-CoA dehydrogenase: BBJ41_19735, BBJ41_28480, BBJ41_03720, BBJ41_37940, BBJ41_37975.
Step 22: trans-Hex-2-enoyl-CoA <=> (S)-Hydroxyhexanoyl-CoA. (S)-Hydroxyhexanoyl-CoA <=> trans-Hex-2-enoyl-CoA + H2O (R04749, EC 4.2.1.17). Catalysed by enoyl-CoA hydratase: BBJ41_12480.
Step 23: (S)-Hydroxyhexanoyl-CoA <=> 3-Oxohexanoyl-CoA. (S)-Hydroxyhexanoyl-CoA + NAD+ <=> 3-Oxohexanoyl-CoA + NADH + H+ (R04748, EC 1.1.1.35). Catalysed by 3-hydroxyacyl-CoA dehydrogenase: BBJ41_15175, BBJ41_02420, BBJ41_14245.
Step 24: 3-Oxohexanoyl-CoA <=> Butanoyl-CoA + Acetyl-CoA. Acetyl-CoA + Butanoyl-CoA <=> CoA + 3-Oxohexanoyl-CoA (R01177, EC 2.3.1.16, 2.3.1.9). Catalysed by acetyl-CoA C-acetyltransferase: BBJ41_38130, BBJ41_35580, BBJ41_19790, BBJ41_02430, BBJ41_03045, BBJ41_03080, BBJ41_14910, BBJ41_21405, BBJ41_21435, BBJ41_34810; acetyl-CoA acyltransferase: BBJ41_15180.
Step 25: Butanoyl-CoA => Crotonoyl-CoA. Butanoyl-CoA + FAD <=> FADH2 + Crotonoyl-CoA (R01175, EC 1.3.8.7). Catalysed by acyl-CoA dehydrogenase: BBJ41_19735, BBJ41_28480, BBJ41_03720, BBJ41_37940, BBJ41_37975.
Step 26: Crotonoyl-CoA <=> (S)-3-Hydroxybutanoyl-CoA. (S)-3-Hydroxybutanoyl-CoA <=> Crotonoyl-CoA + H2O (R03026, EC 4.2.1.17). Catalysed by enoyl-CoA hydratase: BBJ41_12480.
Step 27: (S)-3-Hydroxybutanoyl-CoA <=> Acetoacetyl-CoA. (S)-3-Hydroxybutanoyl-CoA + NAD+ <=> Acetoacetyl-CoA + NADH + H+ (R01975, EC 1.1.1.35). Catalysed by 3-hydroxyacyl-CoA dehydrogenase: BBJ41_15175, BBJ41_02420, BBJ41_14245.
Step 28: Acetoacetyl-CoA <=> Acetyl-CoA. 2 Acetyl-CoA <=> CoA + Acetoacetyl-CoA (R00238, EC 2.3.1.16, 2.3.1.9). Catalysed by acetyl-CoA C-acetyltransferase: BBJ41_38130, BBJ41_35580, BBJ41_19790, BBJ41_02430, BBJ41_03045, BBJ41_03080, BBJ41_14910, BBJ41_21405, BBJ41_21435, BBJ41_34810; acetyl-CoA acyltransferase: BBJ41_15180.

Further reactions:
- Hexadecanoic acid <=> Palmitoyl-CoA. ATP + Hexadecanoic acid + CoA <=> AMP + Palmitoyl-CoA + Diphosphate (R01280, EC 6.2.1.3). Catalysed by long-chain-fatty-acid---CoA ligase: BBJ41_35480, BBJ41_04440, BBJ41_22510, BBJ41_09605, BBJ41_34650, BBJ41_16015.
- Glutaryl-CoA => Crotonoyl-CoA. Glutaryl-CoA + FAD <=> FADH2 + Crotonoyl-CoA + CO2 (R02487, EC 1.3.8.6). Catalysed by glutaryl-CoA dehydrogenase: BBJ41_08110.
- Primary alcohol <=> Aldehyde. Primary alcohol + NAD+ <=> Aldehyde + NADH + H+ (R00623, EC 1.1.1.1). Catalysed by S-(hydroxymethyl)glutathione dehydrogenase / alcohol dehydrogenase: BBJ41_37820, BBJ41_15785; alcohol dehydrogenase, propanol-preferring: BBJ41_36925, BBJ41_37035, BBJ41_21045.
- Aldehyde <=> Fatty acid. Aldehyde + NAD+ + H2O <=> Fatty acid + NADH + H+ (R00631, EC 1.2.1.3). Catalysed by aldehyde dehydrogenase (NAD+): BBJ41_38165, BBJ41_38025, BBJ41_27060, BBJ41_33740, BBJ41_16705, BBJ41_37850, BBJ41_38050, BBJ41_03200, BBJ41_29840.
- Fatty acid => omega-Hydroxy fatty acid. Fatty acid + Oxygen + 2 Reduced rubredoxin + 2 H+ <=> omega-Hydroxy fatty acid + 2 Oxidized rubredoxin + H2O (R01347, EC 1.14.15.3). Catalysed by alkane 1-monooxygenase: BBJ41_07290.
- Oxidized rubredoxin => Reduced rubredoxin. 2 Reduced rubredoxin + NAD+ + H+ <=> 2 Oxidized rubredoxin + NADH (R02000, EC 1.18.1.1, 1.18.1.3). Catalysed by 3-phenylpropionate/trans-cinnamate dioxygenase ferredoxin reductase component: BBJ41_22800; rubredoxin---NAD+ reductase: BBJ41_24250.
- Reduced rubredoxin + Alkane => Primary alcohol + Oxidized rubredoxin. Alkane + 2 Reduced rubredoxin + Oxygen + 2 H+ <=> 2 Oxidized rubredoxin + Primary alcohol + H2O (R02281, EC 1.14.15.3). Catalysed by alkane 1-monooxygenase: BBJ41_07290.

The pathway described above: Fatty acid degradation - Burkholderia stabilis
KEGG pathway bstl00071
Class: Metabolism > Lipid metabolism

Modules complete in this genome:
- beta-Oxidation, acyl-CoA synthesis (M00086)
- beta-Oxidation (M00087)
